Path2Models BMID000000140827: Nitrotoluene degradation
Organism: Sulfurovum sp. (strain NBC37-1)
1 reaction and 6 genes.
The model assigns no subsystems; reactions are grouped by the KEGG pathway of their KEGG reaction, so a group may be only a fragment of its pathway. Arrows are two-way because the pipeline did not curate directions.

1. R08034 (MNXR17778_i), EC 1.12.7.2, 1.12.99.6, 1.2.7.1, 1.2.7.4, 1.2.99.2, 2.1.1.245
   2,4-Diamino-6-nitrotoluene <-> 2,4-Diamino-6-hydroxylaminotoluene  (intracellular)
   Genes: SUN_0198 or SUN_0199 or SUN_0200 or SUN_0201 or SUN_1652 or SUN_1665
   KEGG R08034

Genes: SUN_0198, SUN_0199, SUN_0200, SUN_0201, SUN_1652, SUN_1665